Organism: Rhodobacter sphaeroides 2.4.1
Source: GCF_000012905Cyc 28.1 (computationally predicted pathway/genome database)

Steps:
1. a menaquinone + sn-glycerol 3-phosphate [in] => a menaquinol + glycerone phosphate [in] (EC 1.1.5.3)
   enzyme: homodimeric glycerol 3-phosphate dehydrogenase (quinone), encoded by glpD (RSP_2670)
   enzyme: putative FAD-dependent glycerol-3-phosphate dehydrogenase protein, encoded by RSP_3563
2. a menaquinol + fumarate [in] => a menaquinone + succinate [in] (EC 1.3.5.4)
   enzyme: putative succinate dehydrogenase/fumarate reductase, flavoprotein subunit, encoded by sdhA (RSP_3147)

Genes (3): glpD, RSP_3563, sdhA

The pathway described above is: glycerol-3-phosphate to fumarate electron transfer

Identifier: PWY0-1582
Pathway class: Anaerobic Respiration; Electron Transfer Chains
Evidence: computational
